Organism: Setaria italica
Source: MapMan bin assignment (PLAZA 5.0)

Genes assigned to this bin (1):
- Seita.2G179000

MapMan bin: Cell wall organisation > pectin > modification and degradation > polygalacturonase activities > non-catalytic polygalacturonase regulator
Identifier: 21.3.5.1.4
Parent bin: Cell wall organisation > pectin > modification and degradation > polygalacturonase activities
